Pathway: Efferocytosis - Klebsiella aerogenes KCTC 2190
KEGG pathway eae04148
Organism: Klebsiella aerogenes KCTC 2190 (Prokaryotes > Bacteria > Enterobacteria > Klebsiella)
The steps and any description are KEGG's general ones. This genome's genes are matched to them by orthology.
Class: Cellular Processes > Transport and catabolism

Genes
* EAE_19625: arginase/agmatinase/formiminoglutamase [K01476; EC 3.5.3.1]
* EAE_02485: ornithine decarboxylase [K01581; EC 4.1.1.17]
* EAE_03215: ornithine decarboxylase [K01581; EC 4.1.1.17]
